L-phenylalanine biosynthesis in Hyphomonas beringensis

Class: Amino-acid biosynthesis. Proteins placed by automatic annotation (unreviewed entries).

Sub-pathway: phenylpyruvate from prephenate
Step 1 of 1: prephenate dehydratase (EC 4.2.1.51). Genes: HY29_03150 (A0A062U8L5)
  prephenate + H(+) = 3-phenylpyruvate + CO2 + H2O [RHEA:21648]
